A KEGG organism pathway
Organism: Tetraodon nigroviridis (spotted green pufferfish) (Eukaryotes > Animals > Fishes > other Teleostei)
Derived from the reference map by orthology, which does not show that the pathway is active here.
Only part of this genome's gene assignments is listed here.

Reaction sequence 1
(1) Choline => Choline phosphate. ATP + Choline <=> ADP + Choline phosphate (R01021, EC 2.7.1.32). Catalysed by choline/ethanolamine kinase: GSTEN00004239G001, GSTEN00033313G001.
(2) Choline phosphate => CDP-choline. CTP + Choline phosphate <=> Diphosphate + CDP-choline (R01890, EC 2.7.7.15). Catalysed by choline-phosphate cytidylyltransferase: GSTEN00015520G001, GSTEN00019024G001, GSTEN00020944G001.
(3) CDP-choline => Phosphatidylcholine. CDP-choline + 1,2-Diacyl-sn-glycerol <=> CMP + Phosphatidylcholine (R01321, EC 2.7.8.2). Catalysed by diacylglycerol cholinephosphotransferase: GSTEN00021550G001; choline/ethanolamine phosphotransferase: GSTEN00006390G001.

Reaction sequence 2
(1) Phosphatidylethanolamine => Phosphatidyl-N-methylethanolamine. S-Adenosyl-L-methionine + Phosphatidylethanolamine <=> S-Adenosyl-L-homocysteine + Phosphatidyl-N-methylethanolamine (R02056, EC 2.1.1.17). Catalysed by phosphatidylethanolamine/phosphatidyl-N-methylethanolamine N-methyltransferase: GSTEN00014225G001.
(2) Phosphatidyl-N-methylethanolamine => Phosphatidyl-N-dimethylethanolamine. S-Adenosyl-L-methionine + Phosphatidyl-N-methylethanolamine <=> S-Adenosyl-L-homocysteine + Phosphatidyl-N-dimethylethanolamine (R03424, EC 2.1.1.71). Catalysed by phosphatidylethanolamine/phosphatidyl-N-methylethanolamine N-methyltransferase: GSTEN00014225G001.
(3) Phosphatidyl-N-dimethylethanolamine => Phosphatidylcholine. S-Adenosyl-L-methionine + Phosphatidyl-N-dimethylethanolamine <=> S-Adenosyl-L-homocysteine + Phosphatidylcholine (R01320, EC 2.1.1.71). Catalysed by phosphatidylethanolamine/phosphatidyl-N-methylethanolamine N-methyltransferase: GSTEN00014225G001.

Reaction sequence 3
(1) Ethanolamine => Ethanolamine phosphate. ATP + Ethanolamine <=> ADP + Ethanolamine phosphate (R01468, EC 2.7.1.82). Catalysed by ethanolamine kinase: GSTEN00003847G001, GSTEN00003905G001, GSTEN00014165G001; choline/ethanolamine kinase: GSTEN00004239G001, GSTEN00033313G001.
(2) Ethanolamine phosphate => CDP-ethanolamine. CTP + Ethanolamine phosphate <=> Diphosphate + CDP-ethanolamine (R02038, EC 2.7.7.14). Catalysed by ethanolamine-phosphate cytidylyltransferase: GSTEN00003208G001, GSTEN00018568G001, GSTEN00026254G001.
(3) CDP-ethanolamine => Phosphatidylethanolamine. CDP-ethanolamine + 1,2-Diacyl-sn-glycerol <=> CMP + Phosphatidylethanolamine (R02057, EC 2.7.8.1). Catalysed by ethanolaminephosphotransferase: GSTEN00018397G001; choline/ethanolamine phosphotransferase: GSTEN00006390G001.

Reaction sequence 4 (genes listed for only part of it)
(1) Phosphatidate => CDP-diacylglycerol. CTP + Phosphatidate <=> Diphosphate + CDP-diacylglycerol (R01799, EC 2.7.7.41). Catalysed by phosphatidate cytidylyltransferase: GSTEN00021566G001, GSTEN00028588G001.
(2) CDP-diacylglycerol => Phosphatidylserine. Reaction R01800.
(3) Phosphatidylserine => Phosphatidylethanolamine. Phosphatidylserine <=> Phosphatidylethanolamine + CO2 (R02055, EC 4.1.1.65). Catalysed by phosphatidylserine decarboxylase: GSTEN00024788G001.

Further reactions
Choline => Acetylcholine. Acetyl-CoA + Choline <=> CoA + Acetylcholine (R01023, EC 2.3.1.6). Catalysed by choline O-acetyltransferase: GSTEN00016461G001, GSTEN00035908G001.
Choline phosphate => Choline. Choline phosphate + H2O <=> Choline + Orthophosphate (R06871, EC 3.1.3.75). Catalysed by phosphoethanolamine/phosphocholine phosphatase: GSTEN00019396G001.
Phosphatidylcholine => Phosphatidate. Phosphatidylcholine + H2O <=> Phosphatidate + Choline (R01310, EC 3.1.4.4). Catalysed by phospholipase D1/2: GSTEN00007932G001, GSTEN00012719G001, GSTEN00022141G001; phospholipase D3/4: GSTEN00032409G001, GSTEN00035158G001.
Phosphatidate => 1,2-Diacyl-sn-glycerol. Phosphatidate + H2O <=> 1,2-Diacyl-sn-glycerol + Orthophosphate (R02239, EC 3.1.3.4). Catalysed by phospholipid phosphatase: GSTEN00011720G001, GSTEN00014454G001, GSTEN00028782G001, GSTEN00030935G001, GSTEN00031918G001, GSTEN00032696G001; phosphatidate phosphatase LPIN: GSTEN00008104G001, GSTEN00030245G001, GSTEN00031782G001, GSTEN00034515G001, GSTEN00034637G001; diacylglycerol diphosphate phosphatase / phosphatidate phosphatase: GSTEN00024574G001, GSTEN00029588G001.
1,2-Diacyl-sn-glycerol => Phosphatidate. ATP + 1,2-Diacyl-sn-glycerol <=> ADP + Phosphatidate (R02240, EC 2.7.1.107). Catalysed by diacylglycerol kinase (ATP): GSTEN00003767G001, GSTEN00005687G001, GSTEN00007994G001, GSTEN00013616G001, GSTEN00021125G001, GSTEN00021126G001, GSTEN00021127G001, GSTEN00021760G001, GSTEN00023540G001, GSTEN00023766G001, GSTEN00025707G001, GSTEN00027048G001.
Phosphatidylcholine => 1-Acyl-sn-glycero-3-phosphocholine. Phosphatidylcholine + H2O <=> 1-Acyl-sn-glycero-3-phosphocholine + Fatty acid (R01315, EC 3.1.1.4). Catalysed by secretory phospholipase A2: GSTEN00019664G001, GSTEN00021634G001, GSTEN00026388G001, GSTEN00030119G001, GSTEN00030777G001, GSTEN00033443G001; phospholipase B1, membrane-associated: GSTEN00030412G001, GSTEN00031985G001; cytosolic phospholipase A2: GSTEN00033633G001; calcium-independent phospholipase A2: GSTEN00034850G001; HRAS-like suppressor 3: GSTEN00031172G001.
1-Acyl-sn-glycero-3-phosphocholine => Phosphatidylcholine. Acyl-CoA + 1-Acyl-sn-glycero-3-phosphocholine <=> CoA + Phosphatidylcholine (R01318, EC 2.3.1.23). Catalysed by lysophosphatidylcholine acyltransferase / lyso-PAF acetyltransferase: GSTEN00012584G001, GSTEN00013868G001; lysophospholipid acyltransferase: GSTEN00005705G001; lysophospholipid acyltransferase 5: GSTEN00015319G001.
Phosphatidylcholine => 2-Acyl-sn-glycero-3-phosphocholine. Phosphatidylcholine + H2O <=> 2-Acyl-sn-glycero-3-phosphocholine + Fatty acid (R01316, EC 3.1.1.32). Catalysed by HRAS-like suppressor 3: GSTEN00031172G001.
Phosphatidylcholine => 1-Acyl-sn-glycero-3-phosphocholine. Phosphatidylcholine + Sterol <=> 1-Acyl-sn-glycero-3-phosphocholine + Steryl ester (R02114, EC 2.3.1.43). Catalysed by lecithin-cholesterol acyltransferase: GSTEN00006235G001.
1-Acyl-sn-glycero-3-phosphocholine => sn-Glycero-3-phosphocholine. 1-Acyl-sn-glycero-3-phosphocholine + H2O <=> sn-Glycero-3-phosphocholine + Fatty acid (R02746, EC 3.1.1.5). Catalysed by lysophospholipase I: GSTEN00031789G001; lysophospholipase III: GSTEN00006233G001; phospholipase B1, membrane-associated: GSTEN00030412G001, GSTEN00031985G001; lysophospholipid hydrolase: GSTEN00004105G001, GSTEN00020014G001.
sn-Glycero-3-phosphocholine => sn-Glycerol 3-phosphate + Choline. sn-Glycero-3-phosphocholine + H2O <=> Choline + sn-Glycerol 3-phosphate (R01030, EC 3.1.4.2). Catalysed by glycerophosphocholine phosphodiesterase GPCPD1: GSTEN00020271G001.
sn-Glycerol 3-phosphate <=> Glycerone phosphate. sn-Glycerol 3-phosphate + NAD+ <=> Glycerone phosphate + NADH + H+ (R00842, EC 1.1.1.8). Catalysed by glycerol-3-phosphate dehydrogenase (NAD+): GSTEN00020090G001, GSTEN00023665G001, GSTEN00033849G001.
Glycerone phosphate => Acylglycerone phosphate. Acyl-CoA + Glycerone phosphate <=> CoA + Acylglycerone phosphate (R01013, EC 2.3.1.42). Catalysed by glyceronephosphate O-acyltransferase: GSTEN00030246G001, GSTEN00035474G001.
1-Acyl-sn-glycerol 3-phosphate => Phosphatidate. Phosphatidate + CoA <=> 1-Acyl-sn-glycerol 3-phosphate + Acyl-CoA (R02241, EC 2.3.1.51). Catalysed by lysocardiolipin and lysophospholipid acyltransferase: GSTEN00031987G001; lysophospholipid acyltransferase 1/2: GSTEN00018276G001, GSTEN00018277G001, GSTEN00032176G001, GSTEN00032177G001; lysophosphatidic acid acyltransferase / lysophosphatidylinositol acyltransferase: GSTEN00010213G001, GSTEN00030727G001; lysophosphatidiate acyltransferase: GSTEN00030670G001.
sn-Glycerol 3-phosphate <=> Glycerone phosphate. sn-Glycerol 3-phosphate + FAD <=> Glycerone phosphate + FADH2 (R00848, EC 1.1.5.3). Catalysed by glycerol-3-phosphate dehydrogenase: GSTEN00020081G001.
sn-Glycerol 3-phosphate => 1-Acyl-sn-glycerol 3-phosphate. sn-Glycerol 3-phosphate + Acyl-CoA <=> 1-Acyl-sn-glycerol 3-phosphate + CoA (R00851, EC 2.3.1.15). Catalysed by glycerol-3-phosphate O-acyltransferase 1/2: GSTEN00008773G001; glycerol-3-phosphate O-acyltransferase 3/4: GSTEN00010360G001, GSTEN00011930G001, GSTEN00029593G001.
CDP-glycerol => sn-Glycerol 3-phosphate. CDP-glycerol + H2O <=> CMP + sn-Glycerol 3-phosphate (R00855, EC 3.6.1.16). Catalysed by manganese-dependent ADP-ribose/CDP-alcohol diphosphatase: GSTEN00021735G001.
Phosphatidylcholine => Phosphatidylserine. Phosphatidylcholine + L-Serine <=> Phosphatidylserine + Choline (R07377). Catalysed by phosphatidylserine synthase 1: GSTEN00017416G001, GSTEN00034096G001.
Phosphatidylserine => 2-Acyl-sn-glycero-3-phosphoserine. Phosphatidylserine + H2O <=> 2-Acyl-sn-glycero-3-phosphoserine + Fatty acid (R04034, EC 3.1.1.111, 3.1.1.32). Catalysed by phosphatidylserine sn-1 acylhydrolase: GSTEN00029151G001; HRAS-like suppressor 3: GSTEN00031172G001.
2-Acyl-sn-glycero-3-phosphocholine => sn-Glycero-3-phosphocholine. 2-Acyl-sn-glycero-3-phosphocholine + H2O <=> sn-Glycero-3-phosphocholine + Fatty acid (R02747, EC 3.1.1.5). Catalysed by lysophospholipase II: GSTEN00021393G001; phospholipase B1, membrane-associated: GSTEN00030412G001, GSTEN00031985G001; lysophospholipid hydrolase: GSTEN00004105G001, GSTEN00020014G001.
Phosphatidylethanolamine => Phosphatidate. Phosphatidylethanolamine + H2O <=> Ethanolamine + Phosphatidate (R02051, EC 3.1.4.4). Catalysed by phospholipase D1/2: GSTEN00007932G001, GSTEN00012719G001, GSTEN00022141G001; phospholipase D3/4: GSTEN00032409G001, GSTEN00035158G001.
Phosphatidylethanolamine => Ethanolamine phosphate + 1,2-Diacyl-sn-glycerol. Phosphatidylethanolamine + H2O <=> 1,2-Diacyl-sn-glycerol + Ethanolamine phosphate (R02052, EC 3.1.4.62). Catalysed by sphingomyelin synthase / ceramide phosphoethanolamine synthase / phosphatidylethanolamine phospholipase C: GSTEN00004027G001, GSTEN00016385G001, GSTEN00033454G001; ceramide phosphoethanolamine synthase / phosphatidylethanolamine phospholipase C: GSTEN00024670G001, GSTEN00030664G001.
Ethanolamine phosphate => Acetaldehyde. Ethanolamine phosphate + H2O <=> Acetaldehyde + Ammonia + Orthophosphate (R00748, EC 4.2.3.2). Catalysed by ethanolamine-phosphate phospho-lyase: GSTEN00034857G001.
Ethanolamine phosphate => N-Methylethanolamine phosphate. S-Adenosyl-L-methionine + Ethanolamine phosphate <=> S-Adenosyl-L-homocysteine + N-Methylethanolamine phosphate (R02037, EC 2.1.1.103). Catalysed by phosphoethanolamine N-methyltransferase: GSTEN00031142G001.
N-Methylethanolamine phosphate => Phosphodimethylethanolamine. S-Adenosyl-L-methionine + N-Methylethanolamine phosphate <=> S-Adenosyl-L-homocysteine + Phosphodimethylethanolamine (R06868, EC 2.1.1.103). Catalysed by phosphoethanolamine N-methyltransferase: GSTEN00031142G001.
Phosphodimethylethanolamine => Choline phosphate. S-Adenosyl-L-methionine + Phosphodimethylethanolamine <=> S-Adenosyl-L-homocysteine + Choline phosphate (R06869, EC 2.1.1.103). Catalysed by phosphoethanolamine N-methyltransferase: GSTEN00031142G001.
Ethanolamine phosphate => Ethanolamine. Ethanolamine phosphate + H2O <=> Ethanolamine + Orthophosphate (R06870, EC 3.1.3.75). Catalysed by phosphoethanolamine/phosphocholine phosphatase: GSTEN00019396G001.
Phosphatidylethanolamine => 1-Acyl-sn-glycero-3-phosphoethanolamine. Phosphatidylethanolamine + H2O <=> 1-Acyl-sn-glycero-3-phosphoethanolamine + Fatty acid (R02053, EC 3.1.1.4). Catalysed by secretory phospholipase A2: GSTEN00019664G001, GSTEN00021634G001, GSTEN00026388G001, GSTEN00030119G001, GSTEN00030777G001, GSTEN00033443G001; phospholipase B1, membrane-associated: GSTEN00030412G001, GSTEN00031985G001; cytosolic phospholipase A2: GSTEN00033633G001; calcium-independent phospholipase A2: GSTEN00034850G001; HRAS-like suppressor 3: GSTEN00031172G001.
1-Acyl-sn-glycero-3-phosphoethanolamine => sn-Glycero-3-phosphoethanolamine. 1-Acyl-sn-glycero-3-phosphoethanolamine + H2O <=> Fatty acid + sn-Glycero-3-phosphoethanolamine (R03416, EC 3.1.1.5). Catalysed by lysophospholipase I: GSTEN00031789G001; phospholipase B1, membrane-associated: GSTEN00030412G001, GSTEN00031985G001; lysophospholipid hydrolase: GSTEN00004105G001, GSTEN00020014G001.
sn-Glycero-3-phosphoethanolamine => Ethanolamine + sn-Glycerol 3-phosphate. sn-Glycero-3-phosphoethanolamine + H2O <=> Ethanolamine + sn-Glycerol 3-phosphate (R01470, EC 3.1.4.2). Catalysed by glycerophosphocholine phosphodiesterase GPCPD1: GSTEN00020271G001.
1-Acyl-sn-glycero-3-phosphoethanolamine => Phosphatidylethanolamine. Phosphatidylethanolamine + CoA <=> 1-Acyl-sn-glycero-3-phosphoethanolamine + Acyl-CoA (R04480, EC 2.3.1.23). Catalysed by lysophospholipid acyltransferase: GSTEN00005705G001; lysophospholipid acyltransferase 5: GSTEN00015319G001; lysophospholipid acyltransferase 1/2: GSTEN00018276G001, GSTEN00018277G001, GSTEN00032176G001, GSTEN00032177G001.
Phosphatidylethanolamine => 2-Acyl-sn-glycero-3-phosphoethanolamine. Phosphatidylethanolamine + H2O <=> 2-Acyl-sn-glycero-3-phosphoethanolamine + Fatty acid (R02054, EC 3.1.1.32). Catalysed by HRAS-like suppressor 3: GSTEN00031172G001.
2-Acyl-sn-glycero-3-phosphoethanolamine => sn-Glycero-3-phosphoethanolamine. 2-Acyl-sn-glycero-3-phosphoethanolamine + H2O <=> Fatty acid + sn-Glycero-3-phosphoethanolamine (R03417, EC 3.1.1.5). Catalysed by lysophospholipase II: GSTEN00021393G001; phospholipase B1, membrane-associated: GSTEN00030412G001, GSTEN00031985G001; lysophospholipid hydrolase: GSTEN00004105G001, GSTEN00020014G001.
Phosphatidylethanolamine => Phosphatidylserine. Phosphatidylethanolamine + L-Serine <=> Phosphatidylserine + Ethanolamine (R07376, EC 2.7.8.29). Catalysed by phosphatidylserine synthase 2: GSTEN00016109G001.
CDP-diacylglycerol => Phosphatidylglycerophosphate. CDP-diacylglycerol + sn-Glycerol 3-phosphate <=> CMP + Phosphatidylglycerophosphate (R01801, EC 2.7.8.5). Catalysed by CDP-diacylglycerol---glycerol-3-phosphate 3-phosphatidyltransferase: GSTEN00008448G001.
CDP-diacylglycerol + Phosphatidylglycerol => Cardiolipin. Phosphatidylglycerol + CDP-diacylglycerol <=> Cardiolipin + CMP (R02030, EC 2.7.8.41). Catalysed by cardiolipin synthase (CMP-forming): GSTEN00018740G001.
Monolysocardiolipin => Cardiolipin. Acyl-CoA + Monolysocardiolipin <=> CoA + Cardiolipin (R09037, EC 2.3.1.-). Catalysed by lysocardiolipin and lysophospholipid acyltransferase: GSTEN00031987G001.
CDP-diacylglycerol => 1-Phosphatidyl-D-myo-inositol. CDP-diacylglycerol + myo-Inositol <=> CMP + 1-Phosphatidyl-D-myo-inositol (R01802, EC 2.7.8.11). Catalysed by CDP-diacylglycerol--inositol 3-phosphatidyltransferase: GSTEN00000108G001.
1-Acylglycerophosphoinositol => 1-Phosphatidyl-D-myo-inositol. Acyl-CoA + 1-Acylglycerophosphoinositol <=> CoA + 1-Phosphatidyl-D-myo-inositol (R09034, EC 2.3.1.-). Catalysed by lysocardiolipin and lysophospholipid acyltransferase: GSTEN00031987G001; lysophosphatidic acid acyltransferase / lysophosphatidylinositol acyltransferase: GSTEN00010213G001, GSTEN00030727G001.
1-Acyl-sn-glycero-3-phosphoserine => Phosphatidylserine. Acyl-CoA + 1-Acyl-sn-glycero-3-phosphoserine <=> CoA + Phosphatidylserine (R09035, EC 2.3.1.-). Catalysed by lysophospholipid acyltransferase: GSTEN00005705G001; lysophospholipid acyltransferase 5: GSTEN00015319G001; lysophospholipid acyltransferase 1/2: GSTEN00018276G001, GSTEN00018277G001, GSTEN00032176G001, GSTEN00032177G001.
1-Acyl-sn-glycero-3-phosphoglycerol => Phosphatidylglycerol. Acyl-CoA + 1-Acyl-sn-glycero-3-phosphoglycerol <=> CoA + Phosphatidylglycerol (R09036, EC 2.3.1.-). Catalysed by lysophosphatidylcholine acyltransferase / lyso-PAF acetyltransferase: GSTEN00012584G001, GSTEN00013868G001; lysophospholipid acyltransferase: GSTEN00005705G001; lysocardiolipin and lysophospholipid acyltransferase: GSTEN00031987G001; lysophosphatidylglycerol acyltransferase 1: GSTEN00020324G001.

This pathway is Glycerophospholipid metabolism - Tetraodon nigroviridis (spotted green pufferfish).
KEGG pathway tng00564
Class: Metabolism > Lipid metabolism

Modules complete in this genome
Phosphatidylcholine (PC) biosynthesis, choline => PC (M00090)
Phosphatidylcholine (PC) biosynthesis, PE => PC (M00091)
Phosphatidylethanolamine (PE) biosynthesis, ethanolamine => PE (M00092)
